Protein glycosylation in Paeniglutamicibacter cryotolerans

Class: Protein modification. Proteins placed by automatic annotation (unreviewed entries).

Other members. Genes: E9229_002152 (A0A839QVD2)
